Path2Models BMID000000140961: Riboflavin metabolism
Organism: Burkholderia multivorans (strain ATCC 17616 / 249)
14 reactions and 25 genes.
The model assigns no subsystems; reactions are grouped by the KEGG pathway of their KEGG reaction, so a group may be only a fragment of its pathway. Arrows are two-way because the pipeline did not curate directions.

reaction | equation | compartment | EC | gene rule | PMID
MNXR55426_i: ATP:FMN adenylyltransferase | H(+) + ATP + flavin mononucleotide ⇌ diphosphate(3-) + FAD | intracellular | 2.7.7.2 | Bmul_0784 or MetaCyc_GIYO_2474_MONOMER | -
MNXR2835_i: GTP 7,8-8,9-dihydrolase (diphosphate-forming) | 3 H2O + GTP ⇌ 2 H(+) + diphosphate(3-) + formate + 2,5-diamino-4-hydroxy-6-(5-phosphonatoribosylamino)pyrimidine(3-) | intracellular | 3.5.4.25 | Bmul_2440 or Bmul_3944 or MetaCyc_GIYO_3695_MONOMER or MetaCyc_GIYO_4554_MONOMER or MetaCyc_GIYO_793_MONOMER | -
MNXR1583_i: 2,5-Diamino-6-hydroxy-4-(5-phosphoribosylamino)-pyrimidine 2-aminohydrolase | H(+) + H2O + 2,5-diamino-4-hydroxy-6-(5-phosphonatoribosylamino)pyrimidine(3-) ⇌ NH4(+) + 5-amino-6-(5-phospho-D-ribosylamino)uracil | intracellular | 3.5.4.26 | Bmul_2437 or MetaCyc_GIYO_796_MONOMER | -
MNXR745_i: 5-amino-6-(5-phosphoribitylamino)uracil:NADP+ 1'-oxidoreductase | H(+) + 5-amino-6-(5-phospho-D-ribosylamino)uracil + NADPH ⇌ 5-amino-6-(5-phospho-D-ribitylamino)uracil + NADP(+) | intracellular | 1.1.1.193 | Bmul_2437 or MetaCyc_GIYO_796_MONOMER | -
MNXR4352_i: R07280 | 5-amino-6-(D-ribitylamino)uracil + phosphate ⇌ 5-amino-6-(5-phospho-D-ribitylamino)uracil + H2O | intracellular | 3.1.3.- | - | -
MNXR55424_i: FMNH2:NADP+ oxidoreductase | 2 H(+) + flavin mononucleotide + NADPH ⇌ FMNH2 + NADP(+) | intracellular | 1.5.1.-, 1.5.1.29, 1.5.1.38, 1.5.1.39 | Bmul_3481 or Bmul_6104 or MetaCyc_GIYO_6258_MONOMER or MetaCyc_GIYO_5798_MONOMER or MetaCyc_GIYO_5836_MONOMER or MetaCyc_GIYO_5354_MONOMER or MetaCyc_GIYO_927_MONOMER or MetaCyc_GIYO_5032_MONOMER or MetaCyc_GIYO_5423_MONOMER | -
MNXR18583_i: R09083 | 5,6-dimethylbenzimidazole + H2O + D-erythrose 4-phosphate(2-) ⇌ FMNH2 + dioxygen | intracellular | 1.14.99.40 | Bmul_2559 | -
MNXR55427_i: FMNH2:NAD+ oxidoreductase | 2 H(+) + NADH(2-) + flavin mononucleotide ⇌ FMNH2 + NAD(+) | intracellular | 1.5.1.-, 1.5.1.29, 1.5.1.39, 1.5.1.41, 1.5.1.42 | Bmul_3481 or Bmul_6104 | -
MNXR55201_i: D-ribulose 5-phosphate formate-lyase (L-3,4-dihydroxybutan-2-one 4-phosphate-forming) | H(+) + 1-deoxy-L-glycero-tetrulose 4-phosphate + formate ⇌ D-ribulose 5-phosphate(2-) | intracellular | 4.1.99.12 | Bmul_0609 or Bmul_2440 or MetaCyc_GIYO_2649_MONOMER | -
MNXR55877_i: ATP:riboflavin 5'-phosphotransferase | H(+) + flavin mononucleotide + ADP ⇌ riboflavin + ATP | intracellular | 2.7.1.26 | Bmul_0784 or MetaCyc_GIYO_2474_MONOMER | -
MNXR4584_i: 6,7-Dimethyl-8-(1-D-ribityl)lumazine:6,7-dimethyl-8-(1-D-ribityl)lumazine 2,3-butanediyltransferase | H(+) + riboflavin + 5-amino-6-(D-ribitylamino)uracil ⇌ H(+) + 2 6,7-dimethyl-8-(1-D-ribityl)lumazine | intracellular | 2.5.1.9 | Bmul_2438 or MetaCyc_GIYO_795_MONOMER | -
MNXR55878_i: 5-amino-6-(D-ribitylamino)uracil butanedionetransferase | H(+) + 6,7-dimethyl-8-(1-D-ribityl)lumazine + 2 H2O + phosphate ⇌ H(+) + 1-deoxy-L-glycero-tetrulose 4-phosphate + 5-amino-6-(D-ribitylamino)uracil | intracellular | 2.5.1.78, 2.5.1.9 | Bmul_2441 or MetaCyc_GIYO_792_MONOMER | -
MNXR57281_i: CTP:riboflavin 5'-phosphotransferase | H(+) + CDP + flavin mononucleotide ⇌ riboflavin + CTP(3-) | intracellular | 2.7.1.161 | Bmul_0784 | -
MNXR57056_i: GTP 8,9-hydrolase (phosphate-forming) | 3 H2O + GTP ⇌ 2 H(+) + 2-amino-5-formylamino-6-(1-D-ribosylamino)pyrimidin-4(3H)-one 5'-phosphate + 2 phosphate | intracellular | 3.5.4.29 | MetaCyc_GIYO_3695_MONOMER | -